Organism: Hymenobacter sedentarius. Proteins placed by automatic annotation (unreviewed entries).

Sub-pathway: (R)-pantoate from 3-methyl-2-oxobutanoate
Step 1 of 2: 3-methyl-2-oxobutanoate hydroxymethyltransferase (EC 2.1.2.11). Genes: panB (AUC43_09925, A0A0U4BPN2)
  (6R)-5,10-methylene-5,6,7,8-tetrahydrofolate + 3-methyl-2-oxobutanoate + H2O = 2-dehydropantoate + (6S)-5,6,7,8-tetrahydrofolate [RHEA:11824]

Sub-pathway: (R)-pantothenate from (R)-pantoate and beta-alanine
Step 1 of 1: pantoate--beta-alanine ligase (AMP-forming) (EC 6.3.2.1). Genes: panC (AUC43_04260, A0A0U4C056)
  (R)-pantoate + beta-alanine + ATP = (R)-pantothenate + AMP + diphosphate + H(+) [RHEA:10912]

Pathway: (R)-pantothenate biosynthesis (cofactor biosynthesis) in Hymenobacter sedentarius.
